MapMan bin: Protein homeostasis > ubiquitin-proteasome system > ubiquitin-fold protein conjugation > ubiquitin conjugation (ubiquitylation) > ubiquitin-ligase E3 activities > RBR-type E3 ligase activities > plant-specific E3 ubiquitin ligase (RSL/RFA)
Species: Hordeum vulgare
Database: MapMan bin assignment (PLAZA 5.0)
Identifier: 19.2.2.1.4.4.4
Parent bin: Protein homeostasis > ubiquitin-proteasome system > ubiquitin-fold protein conjugation > ubiquitin conjugation (ubiquitylation) > ubiquitin-ligase E3 activities > RBR-type E3 ligase activities

Genes assigned to this bin (9):
Horvu_MOREX_2H01G758200, Horvu_MOREX_6H01G375800, Horvu_MOREX_6H01G130900, Horvu_MOREX_2H01G722000, Horvu_MOREX_5H01G374600, Horvu_MOREX_2H01G758100, Horvu_MOREX_5H01G360300, Horvu_MOREX_5H01G374700, Horvu_MOREX_5H01G374500
